# Protein biosynthesis > organelle machinery > translation termination > peptide chain release factor (PrfA)

Organism: Schrenkiella parvula
Source: MapMan bin assignment (PLAZA 5.0)

Genes assigned to this bin (2):
- Sp4g29020
- Sp5g00600

Identifier: 17.7.5.1
Parent bin: Protein biosynthesis > organelle machinery > translation termination
